D-glycero-D-manno-heptose 7-phosphate biosynthesis in Paraburkholderia polaris

Class: Carbohydrate biosynthesis. Proteins placed by automatic annotation (unreviewed entries).

Sub-pathway: D-glycero-alpha-D-manno-heptose 7-phosphate and D-glycero-beta-D-manno-heptose 7-phosphate from sedoheptulose 7-phosphate
Step 1 of 1: D-sedoheptulose-7-phosphate isomerase (EC 5.3.1.28). Genes: gmhA (HHL24_34175, A0A848IKT5)
  2 D-sedoheptulose 7-phosphate = D-glycero-alpha-D-manno-heptose 7-phosphate + D-glycero-beta-D-manno-heptose 7-phosphate [RHEA:27489]
